Purine nucleoside salvage in Enterococcus saigonensis

Class: Purine metabolism. Proteins placed by automatic annotation (unreviewed entries).

Member: purine-nucleoside phosphorylase (EC 2.4.2.1). Genes: deoD (EsVE80_23260, A0A679IFA0)
  a purine 2'-deoxy-D-ribonucleoside + phosphate = a purine nucleobase + 2-deoxy-alpha-D-ribose 1-phosphate [RHEA:36431]
